GnRH secretion - Myotis lucifugus (little brown bat)
KEGG pathway mlf04929
Organism: Myotis lucifugus (little brown bat) (Eukaryotes > Animals > Mammals > Chiroptera)
Projected from a reference pathway through KEGG orthologs, so not all of it need apply to this organism.
Class: Organismal Systems > Endocrine system

Interactions and regulation (reference wiring, genes placed by orthology)
CACNA1G/CACNA1H/CACNA1I is linked to TRPC1/TRPC4/TRPC5 (relation type not given).
GABBR2/GABBR1 is linked to KCNJ11 group (KCNJ11, KCNJ3, KCNJ6, KCNJ9, KCNJ5) (relation type not given).
KISS1R is linked to GNAQ/GNA11, PIK3R3 group (PIK3R3, PIK3R1, PIK3R2, PIK3CD, PIK3CA, PIK3CB, 102419324 [PIK3R1_2_3], 102441522 [PIK3R1_2_3]) and ARRB2/ARRB1 (relation type not given).
GNAQ/GNA11 is linked to PLCB1 group (PLCB1, PLCB2, PLCB3, PLCB4, 102432706 [PLCB]) (relation type not given).
PLCB1 group is linked to Diacylglycerol and D-myo-Inositol 1,4,5-trisphosphate (relation type not given).
Diacylglycerol is linked to PRKCA/PRKCB/102419083 [PRKCG], TRPC1/TRPC4/TRPC5 and KCNJ11 group (relation type not given).
PRKCA/PRKCB/102419083 [PRKCG] is linked to KRAS/NRAS and KCNN1/KCNN2/KCNN3 (relation type not given).
KRAS/NRAS is linked to RAF1 (relation type not given).
RAF1 is linked to MAP2K1/MAP2K2 (relation type not given).
MAP2K1/MAP2K2 is linked to MAPK1/MAPK3 (relation type not given).
MAPK1/MAPK3 is linked to GNRH1/GNRH2 (relation type not given).
D-myo-Inositol 1,4,5-trisphosphate is linked to ITPR2/ITPR3 (relation type not given).
ITPR2/ITPR3 is linked to Calcium cation (relation type not given).
Calcium cation is linked to PRKCA/PRKCB/102419083 [PRKCG] (relation type not given).
ARRB2/ARRB1 is linked to MAPK1/MAPK3 (relation type not given).
PIK3R3 group is linked to AKT3/AKT2/102443279 [AKT] (relation type not given).
AKT3/AKT2/102443279 [AKT] is linked to GNRH1/GNRH2 (relation type not given).
Estradiol-17beta is linked to ESR2 and GPER1 (relation type not given).
ESR2 is linked to CACNA1G, CACNA1H and CACNA1I (relation type not given).

Genes
PIK3CD (102422649): LOW QUALITY PROTEIN: phosphatidylinositol 4,5-bisphosphate 3-kinase catalytic subunit delta isoform [K00922; EC 2.7.1.153]
PIK3CA (102433534): phosphatidylinositol 4,5-bisphosphate 3-kinase catalytic subunit alpha isoform isoform X1 [K00922; EC 2.7.1.153]
PIK3CB (102441064): phosphatidylinositol 4,5-bisphosphate 3-kinase catalytic subunit beta isoform isoform X1 [K00922; EC 2.7.1.153]
102419324: LOW QUALITY PROTEIN: phosphatidylinositol 3-kinase regulatory subunit beta-like [K02649]
PIK3R3 (102426106): phosphatidylinositol 3-kinase regulatory subunit gamma [K02649]
PIK3R1 (102427890): phosphatidylinositol 3-kinase regulatory subunit alpha isoform X2 [K02649]
PIK3R2 (102429230): phosphatidylinositol 3-kinase regulatory subunit beta [K02649]
102441522: LOW QUALITY PROTEIN: phosphatidylinositol 3-kinase regulatory subunit beta-like [K02649]
PRKCA (102438932): protein kinase C alpha type isoform X2 [K02677; EC 2.7.11.13]
GPER1 (102437067): G-protein coupled estrogen receptor 1 [K04246]
RAF1 (102434453): RAF proto-oncogene serine/threonine-protein kinase isoform X1 [K04366; EC 2.7.11.1]
MAP2K1 (102417411): dual specificity mitogen-activated protein kinase kinase 1 isoform X2 [K04368; EC 2.7.12.2]
MAP2K2 (102423748): dual specificity mitogen-activated protein kinase kinase 2 [K04369; EC 2.7.12.2]
MAPK1 (102417755): mitogen-activated protein kinase 1 [K04371; EC 2.7.11.24]
MAPK3 (102422236): mitogen-activated protein kinase 3 [K04371; EC 2.7.11.24]
ARRB2 (102420709): beta-arrestin-2 isoform X2 [K04439]
ARRB1 (102429952): beta-arrestin-1 isoform X1 [K04439]
AKT3 (102439923): RAC-gamma serine/threonine-protein kinase isoform X1 [K04456; EC 2.7.11.1]
AKT2 (102443221): RAC-beta serine/threonine-protein kinase [K04456; EC 2.7.11.1]
102443279: leukocyte immunoglobulin-like receptor subfamily A member 6 [K04456; EC 2.7.11.1]
GABBR2 (102417114): gamma-aminobutyric acid type B receptor [K04615]
GABBR1 (102422875): gamma-aminobutyric acid type B receptor [K04615]
GNAQ (102424688): guanine nucleotide-binding protein G(q) subunit alpha [K04634]
GNA11 (102424028): guanine nucleotide-binding protein subunit alpha-11 [K04635]
CACNA1C (102424719): voltage-dependent L-type calcium channel subunit alpha-1C isoform X1 [K04850]
CACNA1D (102420982): LOW QUALITY PROTEIN: voltage-dependent L-type calcium channel subunit alpha-1D [K04851]
CACNA1F (102434312): LOW QUALITY PROTEIN: voltage-dependent L-type calcium channel subunit alpha-1F [K04853]
CACNA1G (102425815): LOW QUALITY PROTEIN: voltage-dependent T-type calcium channel subunit alpha-1G [K04854]
CACNA1H (102432804): voltage-dependent T-type calcium channel subunit alpha-1H [K04855]
CACNA1I (102440836): LOW QUALITY PROTEIN: voltage-dependent T-type calcium channel subunit alpha-1I [K04856]
KCNN1 (102426159): small conductance calcium-activated potassium channel protein 1 [K04942]
KCNN2 (102435562): small conductance calcium-activated potassium channel protein 2 [K04943]
KCNN3 (102432230): small conductance calcium-activated potassium channel protein 3 isoform X1 [K04944]
HCN2 (102438958): potassium/sodium hyperpolarization-activated cyclic nucleotide-gated channel 2 [K04955]
HCN3 (102424430): potassium/sodium hyperpolarization-activated cyclic nucleotide-gated channel 3 [K04956]
ITPR2 (102422734): inositol 1,4,5-trisphosphate receptor type 2 isoform X1 [K04959]
ITPR3 (102442861): LOW QUALITY PROTEIN: inositol 1,4,5-trisphosphate receptor type 3 [K04960]
TRPC1 (102441488): short transient receptor potential channel 1 [K04964]
TRPC4 (102431226): short transient receptor potential channel 4 isoform X1 [K04967]
TRPC5 (102435776): short transient receptor potential channel 5 [K04968]
KCNJ3 (102440506): G protein-activated inward rectifier potassium channel 1 isoform X1 [K04997]
KCNJ5 (102438655): G protein-activated inward rectifier potassium channel 4 [K04999]
KCNJ6 (102416814): G protein-activated inward rectifier potassium channel 2 [K05000]
KCNJ9 (102441029): G protein-activated inward rectifier potassium channel 3 [K05002]
KCNJ11 (102420464): ATP-sensitive inward rectifier potassium channel 11 [K05004]
GNRH1 (102430025): gonadotropin-releasing hormone [K05252]
GNRH2 (102433482): gonadotropin-releasing hormone [K05252]
PLCB1 (102429686): 1-phosphatidylinositol 4,5-bisphosphate phosphodiesterase beta-1 [K05858; EC 3.1.4.11]
PLCB2 (102432440): LOW QUALITY PROTEIN: 1-phosphatidylinositol 4,5-bisphosphate phosphodiesterase beta-2 [K05858; EC 3.1.4.11]
102432706: 1-phosphatidylinositol 4,5-bisphosphate phosphodiesterase beta-1 [K05858; EC 3.1.4.11]
PLCB3 (102438291): 1-phosphatidylinositol 4,5-bisphosphate phosphodiesterase beta-3 [K05858; EC 3.1.4.11]
PLCB4 (102441813): 1-phosphatidylinositol 4,5-bisphosphate phosphodiesterase beta-4 isoform X2 [K05858; EC 3.1.4.11]
SPP1 (102417152): osteopontin [K06250]
KRAS (102431999): GTPase KRas isoform X1 [K07827]
NRAS (102430744): GTPase NRas [K07828]
KISS1R (102437128): KISS1 receptor [K08374]
CGA (102427356): glycoprotein hormones alpha chain [K08522]
ESR2 (102427484): estrogen receptor beta isoform X1 [K08551]
PRKCB (102428240): protein kinase C beta type [K19662; EC 2.7.11.13]
102419083: protein kinase C gamma type-like [K19663; EC 2.7.11.13]
